Sulfur Metabolism (Propanesulfonate) (SMP0423758, PW437280)

Organism: Burkholderia cepacia GG4
Category: Metabolite Pathway / Metabolic
Propagated by homology from SMP0000941

Summary
The sulfur metabolism pathway starts in three possible ways. The first is the uptake of sulfate through an active transport reaction via a sulfate transport system containing an ATP-binding protein which hydrolyses ATP. Sulfate is converted by the sulfate adenylyltransferase enzymatic complex to adenosine phosphosulfate through the addition of adenine from a molecule of ATP, along with one phosphate group. Adenosine phosphosulfate is further converted to phoaphoadenosine phosphosulfate through an ATP hydrolysis and dehydrogenation reaction by the adenylyl-sulfate kinase. Phoaphoadenosine phosphosulfate is finally dehydrogenated and converted to sulfite by phosphoadenosine phosphosulfate reductase. This reaction requires magnesium, and adenosine 3',5'-diphosphate is the bi-product. A thioredoxin is also oxidized. Sulfite can also be produced from the dehydrogenation of cyanide along with the conversion of thiosulfate to thiocyanate by the thiosulfate sulfurtransferase enzymatic complex. Sulfite next undergoes a series of reactions that lead to the production of pyruvic acid, which is a precursor for pathways such as gluconeogenesis. The first reaction in this series is the conversion of sulfite to hydrogen sulfide through hygrogenation and the deoxygenation of sulfite to form a water molecule. The reaction is catalyzed by the sulfite reductase [NADPH] flavoprotein alpha and beta components. Siroheme, 4Fe-4S, flavin mononucleotide, and FAD function as cofactors or prosthetic groups. Hydrogen sulfide next undergoes dehydrogenation in a reversible reaction to form L-Cysteine and acetic acid, via the cysteine synthase complex and the coenzyme pyridoxal 5'-phosphate. L-Cysteine is dehydrogenated and converted to 2-aminoacrylic acid (a bronsted acid) and hydrogen sulfide(which may be reused) by a larger enzymatic complex composed of cysteine synthase A/B, protein malY, cystathionine-β-lyase, and tryptophanase, along with the coenzyme pyridoxal 5'-phosphate. 2-aminoacrylic acid isomerizes to 2-iminopropanoate, which along with a water molecule and a hydrogen ion is lastly converted to pyruvic acid and ammonium in a spontaneous fashion. The second possible initial starting point for sulfur metabolism is the import of taurine(an alternate sulfur source) into the cytoplasm via the taurine ABC transporter complex. Taurine, oxoglutaric acid, and oxygen are converted to sulfite by the alpha-ketoglutarate-dependent taurine dioxygenase. Carbon dioxide, succinic acid, and aminoacetaldehyde are bi-products of this reaction. Sulfite next enters pyruvic acid synthesis as already described. The third variant of sulfur metabolism starts with the import of an alkyl sulfate, in this case 1-butanesulfonate, into the cytoplasm via an aliphatic sulfonate ABC transporter complex which hydrolyses ATP. 1-butanesulfonate is dehydrogenated and along with oxygen is converted to sulfite and betaine aldehyde by the FMNH2-dependent alkanesulfonate monooxygenase enzyme. Water and flavin mononucleotide(which is used in a subsequent reaction as a prosthetic group) are also produced. Sulfite is next converted to pyruvic acid by the process already described.

Reactions among these elements
1. 2-Aminoacrylic acid => 2-iminopropanoate
2. 2-iminopropanoate + Water + Hydrogen Ion => Ammonium + Pyruvic acid
3. Taurine + Oxoglutaric acid + Oxygen => Sulfite + Succinic acid + Aminoacetaldehyde + Carbon dioxide; enzyme: taurine dioxygenase
4. 3 NADPH + 5 Hydrogen Ion + Sulfite => Hydrogen sulfide + 3 Water + 3 NADP; enzyme: sulfite reductase
5. O-Acetylserine + Hydrogen sulfide => Hydrogen Ion + Acetic acid + L-Cysteine; enzyme: cysteine synthase
6. O-Acetylserine => Hydrogen Ion + Acetic acid + L-Cysteine; enzyme: cysteine synthase

Proteins
Sulfate adenylyltransferase subunit 2; Beta-lactamase; Sulfurtransferase; Cysteine synthase; Aminotransferase; Inositol-1-monophosphatase; Reductase; Taurine dioxygenase; Alkanesulfonate monooxygenase; ABC transporter; Sulfate-binding protein; ABC transporter permease; Sulfate transport system permease protein cysT; Pyruvate dehydrogenase; Membrane protein

Genes in the diagram
cysC, GEM_2465

Compounds and other labels in the diagram
2-Aminoacrylic acid; 2-iminopropanoate; 3-(N-morpholino)propanesulfonate; ABC Transporter; Acetic acid; Adenosine; Adenosine 3',5'-diphosphate; Adenosine diphosphate; Adenosine phosphosulfate; Adenosine triphosphate; Aminoacetaldehyde; Ammonium; Carbon dioxide; Cyanide; Flavin Mononucleotide; FMNH2; Hydrogen Ion; Hydrogen sulfide; L-Cysteine; Magnesium; NADP; NADPH; O-Acetylserine; oxidized thioredoxin ; Oxoglutaric acid; Oxygen; Phosphate; Phosphoadenosine phosphosulfate; Protein; Pyridoxal 5'-phosphate; Pyrophosphate; Pyruvic acid; reduced thioredoxin; Succinic acid; Sulfate; Sulfite; Taurine; Thiocyanate; Thiosulfate; Water; Betaine aldehyde